XMP biosynthesis via de novo pathway in Actinomadura decatromicini

Class: Purine metabolism. Proteins placed by automatic annotation (unreviewed entries).

Sub-pathway: XMP from IMP
Step 1 of 1: IMP dehydrogenase (EC 1.1.1.205). Genes: guaB (FXF68_26420, A0A5D3FHR2)
  IMP + NAD(+) + H2O = XMP + NADH + H(+) [RHEA:11708]
